Organism: Glycine max
Source: MapMan bin assignment (MapMan store resource 533)

Subgroup 1 (11):
PTI1, PTI1A, LOC100499642, LOC100813950, LOC100790016, LOC100817460, LOC100812507, LOC100777194, LOC100808383, PTI1B, LOC100786291

Subgroup 2 (3):
LOC100817870, LOC100305419, LOC100499641

MapMan bin: Protein modification > phosphorylation > TKL protein kinase superfamily > RLCK-VIII receptor-like protein kinase families
Identifier: 18.4.1.38
Parent bin: Protein modification > phosphorylation > TKL protein kinase superfamily
Child terms with annotated genes: Protein modification > phosphorylation > TKL protein kinase superfamily > RLCK-VIII receptor-like protein kinase families > receptor-like protein kinase (RLCK-VIII) (11); Protein modification > phosphorylation > TKL protein kinase superfamily > RLCK-VIII receptor-like protein kinase families > receptor-like protein kinase (RLCK-VIII-sis) (3)
